# Phytohormone action > ethylene > biosynthesis > 1-aminocyclopropane-1-carboxylate (ACC) oxidase

Organism: Daucus carota
Source: MapMan bin assignment (PLAZA 5.0)

Genes assigned to this bin (6):
DCAR_004833, DCAR_010681, DCAR_014440, DCAR_019257, DCAR_019741, DCAR_030886

Identifier: 11.5.1.2
Parent bin: Phytohormone action > ethylene > biosynthesis
